Organism: Streptococcus pneumoniae TIGR4 ATCC BAA-334, genome GCF_000006885.1 (Bacilli); 5 of 9 orthologous groups of one pathway present.

- NadC, Nicotinate-nucleotide pyrophosphorylase (COG0157; EC 2.4.2.19): SP_RS10205 (WP_000022748.1, 290 aa)
  nicotinate beta-D-ribonucleotide + CO2 + diphosphate = quinolinate + 5-phospho-alpha-D-ribose 1-diphosphate + 2 H(+)
- PncB, Nicotinate phosphoribosyltransferase (COG1488; EC 6.3.4.21): SP_RS06970 (WP_000283118.1, 486 aa)
  5-phospho-alpha-D-ribose 1-diphosphate + nicotinate + ATP + H2O = nicotinate beta-D-ribonucleotide + ADP + phosphate + diphosphate
- NadD, Nicotinate mononucleotide adenylyltransferase (COG1057; EC 2.7.7.18): SP_RS08645 (WP_000151313.1, 209 aa)
  nicotinate beta-D-ribonucleotide + ATP + H(+) = deamido-NAD(+) + diphosphate
- NadE, NAD+ synthase (COG0171; EC 6.3.1.5): SP_RS06965 (WP_000058033.1, 274 aa)
  deamido-NAD(+) + NH4(+) + ATP = AMP + diphosphate + NAD(+) + H(+)
- PncC, Nicotinamide mononucleotide deamidase (COG1546; EC 3.5.1.42): SP_RS09755 (WP_000642718.1, 418 aa)
  beta-nicotinamide D-ribonucleotide + H2O = nicotinate beta-D-ribonucleotide + NH4(+)
Not found in this genome: NadB (COG0029), NadA (COG0379), NadR (COG1056), NadR3 (COG3172)

Pathway or system: NAD biosynthesis.
